Organism: Herbaspirillum aquaticum. Proteins placed by automatic annotation (unreviewed entries).

Sub-pathway: L-serine from 3-phospho-D-glycerate
Step 2 of 3: phosphoserine transaminase (EC 2.6.1.52). Genes: serC (CEJ45_17845, A0A225SRA7)
  O-phospho-L-serine + 2-oxoglutarate = 3-phosphooxypyruvate + L-glutamate [RHEA:14329]
  4-(phosphooxy)-L-threonine + 2-oxoglutarate = (R)-3-hydroxy-2-oxo-4-phosphooxybutanoate + L-glutamate [RHEA:16573]
Step 3 of 3: phosphoserine phosphatase (EC 3.1.3.3). Genes: serB (CEJ45_00500, A0A225T052)
  O-phospho-D-serine + H2O = D-serine + phosphate [RHEA:24873]
  O-phospho-L-serine + H2O = L-serine + phosphate [RHEA:21208]

Pathway: L-serine biosynthesis (amino-acid biosynthesis) in Herbaspirillum aquaticum.
